Organism: Burkholderia lata. Proteins placed by automatic annotation (unreviewed entries).

Sub-pathway: L-glutamate from L-proline
Step 1 of 2: proline dehydrogenase (EC 1.5.5.2). Genes: Bcep18194_B1500 (Q396J7)
  L-proline + a quinone = (S)-1-pyrroline-5-carboxylate + a quinol + H(+) [RHEA:23784]
Step 2 of 2: L-glutamate gamma-semialdehyde dehydrogenase (EC 1.2.1.88); proline dehydrogenase (EC 1.5.5.2). Genes: Bcep18194_A3294 (Q39KX0)
  L-glutamate 5-semialdehyde + NAD(+) + H2O = L-glutamate + NADH + 2 H(+) [RHEA:30235]
  L-proline + a quinone = (S)-1-pyrroline-5-carboxylate + a quinol + H(+) [RHEA:23784]

Pathway: L-proline degradation into L-glutamate (amino-acid degradation) in Burkholderia lata.
